# Lipid metabolism > fatty acid biosynthesis > acetyl-CoA generation > plastidial acetyl-CoA synthetase

Organism: Capsicum annuum
Source: MapMan bin assignment (PLAZA 5.0)

Genes assigned to this bin (1):
- CAN.G473.168

Identifier: 5.1.2.3
Parent bin: Lipid metabolism > fatty acid biosynthesis > acetyl-CoA generation
